Organism: Olea europaea
Source: MapMan bin assignment (PLAZA 5.0)

Genes assigned to this bin (8):
Oeu004942.1, Oeu008459.1, Oeu047385.1, Oeu014951.1, Oeu037977.2, Oeu008684.1, Oeu026818.1, Oeu005866.2

MapMan bin: Lipid metabolism > lipid degradation > phospholipase activities > phospholipase A1 activities > phosphatidylglycerol lipase (PLIP1)
Identifier: 5.7.2.1.3
Parent bin: Lipid metabolism > lipid degradation > phospholipase activities > phospholipase A1 activities
